One subsystem of Path2Models BMID000000142267, a genome-scale metabolic model of Modestobacter marinus: 5 reactions and 7 genes.
The model assigns no subsystems; reactions are grouped by the KEGG pathway of their KEGG reaction, so a group may be only a fragment of its pathway. Arrows are two-way because the pipeline did not curate directions.

- H(+) + 3-phospho-D-glycerate + ADP <=> D-glycerate + ATP in the intracellular. ATP:(R)-glycerate 3-phosphotransferase (EC 2.7.1.31), encoded by MODMU_0063.
- a 1,2-diacylglycerol-3-phosphate + CoA <=> 1-acyl-sn-glycerol 3-phosphate + acyl-CoA in the intracellular. acyl-CoA:1-acyl-sn-glycerol-3-phosphate 2-O-acyltransferase (EC 2.3.1.51), encoded by MODMU_0639 or MODMU_3513.
- H(+) + ADP + glycerone phosphate <=> ATP + glycerone in the intracellular. ATP:glycerone phosphotransferase (EC 2.7.1.29), encoded by MODMU_5201 or MODMU_5202.
- H(+) + sn-glycerol 3-phosphate(2-) + ADP <=> ATP + alditol in the intracellular. ATP:glycerol 3-phosphotransferase (EC 2.7.1.30), encoded by MODMU_5537 or MODMU_5539.
- H2O + sn-glycerol 3-phosphate(2-) <=> alditol + phosphate in the intracellular. sn-glycerol-3-phosphate phosphohydrolase (EC 3.1.3.21), encoded by MODMU_5537 or MODMU_5539.

Subsystem: Glycerolipid metabolism